L-serine biosynthesis in Dyella monticola

Class: Amino-acid biosynthesis. Proteins placed by automatic annotation (unreviewed entries).

Sub-pathway: L-serine from 3-phospho-D-glycerate
Step 1 of 3: phosphoglycerate dehydrogenase (EC 1.1.1.95); 2-oxoglutarate reductase (EC 1.1.1.399). Genes: DWU98_01640 (A0A370X8E9)
  (2R)-3-phosphoglycerate + NAD(+) = 3-phosphooxypyruvate + NADH + H(+) [RHEA:12641]
  (R)-2-hydroxyglutarate + NAD(+) = 2-oxoglutarate + NADH + H(+) [RHEA:49612]
Step 2 of 3: phosphoserine transaminase (EC 2.6.1.52). Genes: serC (DWU98_05715, A0A370X601)
  O-phospho-L-serine + 2-oxoglutarate = 3-phosphooxypyruvate + L-glutamate [RHEA:14329]
  4-(phosphooxy)-L-threonine + 2-oxoglutarate = (R)-3-hydroxy-2-oxo-4-phosphooxybutanoate + L-glutamate [RHEA:16573]
